beta-Alanine metabolism - Streptomonospora nanhaiensis
KEGG pathway snah00410
Organism: Streptomonospora nanhaiensis (Prokaryotes > Bacteria > Actinomycetota > Streptomonospora)
Projected from a reference pathway through KEGG orthologs, so not all of it need apply to this organism.
Class: Metabolism > Metabolism of other amino acids

## Reactions
Propanoyl-CoA <=> Propenoyl-CoA. Propanoyl-CoA + Oxygen <=> Propenoyl-CoA + Hydrogen peroxide (R12356, EC 1.3.3.6). Catalysed by acyl-CoA oxidase: OUQ99_02800, OUQ99_08185.
Propenoyl-CoA <=> 3-Hydroxypropionyl-CoA. 3-Hydroxypropionyl-CoA <=> Propenoyl-CoA + H2O (R03045, EC 4.2.1.17). Catalysed by enoyl-CoA hydratase: OUQ99_26085.
3-Oxopropanoate => Acetyl-CoA. 3-Oxopropanoate + CoA + NAD+ <=> Acetyl-CoA + CO2 + NADH + H+ (R00705, EC 1.2.1.18, 1.2.1.27). Catalysed by malonate-semialdehyde dehydrogenase (acetylating) / methylmalonate-semialdehyde dehydrogenase: OUQ99_05705.
3-Oxopropanoate => Acetyl-CoA. 3-Oxopropanoate + CoA + NADP+ <=> Acetyl-CoA + CO2 + NADPH + H+ (R00706, EC 1.2.1.18). Catalysed by malonate-semialdehyde dehydrogenase (acetylating) / methylmalonate-semialdehyde dehydrogenase: OUQ99_05705.
beta-Alanine <=> 3-Oxopropanoate. beta-Alanine + 2-Oxoglutarate <=> 3-Oxopropanoate + L-Glutamate (R00908, EC 2.6.1.19). Catalysed by 4-aminobutyrate aminotransferase: OUQ99_05710, OUQ99_30765; 4-aminobutyrate aminotransferase / (S)-3-amino-2-methylpropionate transaminase / 5-aminovalerate transaminase: gabT (OUQ99_05720).
beta-Alanine => Pantothenate. ATP + (R)-Pantoate + beta-Alanine <=> AMP + Diphosphate + Pantothenate (R02473, EC 6.3.2.1). Catalysed by pantoate--beta-alanine ligase: panC (OUQ99_28545).
L-Aspartate => beta-Alanine. L-Aspartate <=> beta-Alanine + CO2 (R00489, EC 4.1.1.11). Catalysed by aspartate 1-decarboxylase: OUQ99_19965.
5,6-Dihydrouracil <=> 3-Ureidopropionate. 5,6-Dihydrouracil + H2O <=> 3-Ureidopropionate (R02269, EC 3.5.2.2). Catalysed by dihydropyrimidinase: hydA (OUQ99_27390).
3-Ureidopropionate <=> beta-Alanine. 3-Ureidopropionate + H2O <=> beta-Alanine + CO2 + Ammonia (R00905, EC 3.5.1.6). Catalysed by beta-ureidopropionase: OUQ99_27385; beta-ureidopropionase / N-carbamoyl-L-amino-acid hydrolase: OUQ99_09175, OUQ99_21500.
3-Aminopropanal => beta-Alanine. 3-Aminopropanal + NAD+ + H2O <=> beta-Alanine + NADH + H+ (R00904, EC 1.2.1.3). Catalysed by aldehyde dehydrogenase (NAD+): OUQ99_06785, OUQ99_08025, OUQ99_15795.
4-Aminobutyraldehyde => 4-Aminobutanoate. 4-Aminobutyraldehyde + NAD+ + H2O <=> 4-Aminobutanoate + NADH + H+ (R02549, EC 1.2.1.3). Catalysed by aldehyde dehydrogenase (NAD+): OUQ99_06785, OUQ99_08025, OUQ99_15795.
